Organism: Paucidesulfovibrio gracilis DSM 16080. Proteins placed by automatic annotation (unreviewed entries).

Member: pyruvate, water dikinase (EC 2.7.9.2). Genes: SAMN02745704_00036 (A0A1T4W113), SAMN02745704_01452 (A0A1T4WWW4), SAMN02745704_02721 (A0A1T4Y3W4)
  pyruvate + ATP + H2O = phosphoenolpyruvate + AMP + phosphate + 2 H(+) [RHEA:11364]
Member: triose-phosphate isomerase (EC 5.3.1.1). Genes: tpiA (SAMN02745704_01221, A0A1T4WNI2)
  D-glyceraldehyde 3-phosphate = dihydroxyacetone phosphate [RHEA:18585]
Member: phosphoenolpyruvate carboxykinase (ATP) (EC 4.1.1.49). Genes: SAMN02745704_02086 (A0A1T4XEL9)
  oxaloacetate + ATP = phosphoenolpyruvate + ADP + CO2 [RHEA:18617]

Pathway: gluconeogenesis (carbohydrate biosynthesis) in Paucidesulfovibrio gracilis DSM 16080.
